One subsystem of Path2Models BMID000000142467, a genome-scale metabolic model of Oryza sativa subsp. japonica: 9 reactions and 10 genes.
The model assigns no subsystems; reactions are grouped by the KEGG pathway of their KEGG reaction, so a group may be only a fragment of its pathway. Arrows are two-way because the pipeline did not curate directions.

reaction | equation | compartment | EC | gene rule | PMID
Hydrogen selenide:NADP+ oxidoreductase | 2 H(+) + 3 H2O + 3 NADP(+) + hydrogen selenide ⇌ 5 H(+) + selenous acid + 3 NADPH | intracellular | 1.8.1.2, 1.8.1.9 | Os02t0713400_01 or Os07t0657900_01 | -
L-selenocysteine selenide-lyase (L-alanine-forming) | H(+) + L-alanine zwitterion + an oxidized electron acceptor + hydrogen selenide ⇌ AH2 + L-selenocysteine zwitterion | intracellular | 4.4.1.16 | Os12t0287300_01 | -
ATP:selenate adenylyltransferase | 2 H(+) + selenic acid + ATP ⇌ 2 H(+) + diphosphate(3-) + adenosine 5'-phosphoselenate | intracellular | 2.7.7.4 | Os03t0743900_01 | -
Selenomethionine:tRNAMet ligase (AMP-forming) | diphosphate(3-) + AMP + Sem-tRNA(Met) ⇌ L-selenomethionine + ATP + tRNA(Met) | intracellular | 6.1.1.10 | Os03t0209600_01 or Os10t0400100_01 | -
Selenomethionine methanethiol-lyase (deaminating) | NH4(+) + 2-oxobutanoate + methylselenol ⇌ L-selenomethionine + H2O | intracellular | 4.4.1.1, 4.4.1.11 | Os10t0517500_02 | -
5-methyltetrahydropteroyltri-L-glutamate:L-selenohomocysteine Se-methyltransferase | 5 H(+) + L-selenomethionine + tetrahydropteroyltri-L-glutamate(4-) ⇌ 5 H(+) + selenohomocysteine + 5-methyltetrahydropteroyltri-L-glutamate(4-) | intracellular | 2.1.1.13, 2.1.1.14 | Os12t0623900_01 or Os12t0624000_01 | -
Selenocystathionine L-homocysteine-lyase (deaminating) | 2 H(+) + NH4(+) + pyruvate + selenohomocysteine ⇌ 2 H(+) + L-selenocystathionine + H2O | intracellular | 4.4.1.8 | Os06t0175800_01 | -
Se-methyl-L-selenocysteine methaneselenol-lyase (deaminating; pyruvate-forming) | H2O + Se-methyl-L-selenocysteine zwitterion ⇌ NH4(+) + pyruvate + methylselenol | intracellular | 4.4.1.16 | Os12t0287300_01 | -
methaneselenol:NADP+ oxidoreductase | 2 H2O + 2 NADP(+) + methylselenol ⇌ 2 H(+) + Methylselenic acid + 2 NADPH | intracellular | 1.8.1.9 | Os02t0713400_01 or Os07t0657900_01 | -

Subsystem: Selenocompound metabolism